EMBL GEMs Salinicoccus alkaliphilus DSM 16010: genome-scale metabolic model of Salinicoccus alkaliphilus DSM 16010
Built automatically with CarveMe from the RefSeq genome (Machado et al. 2018, PMID 30192979).

The model has 1226 reactions, 907 metabolites and 645 genes. Metabolites by compartment: cytosol 687, extracellular space 134, periplasm 86.
The model file names no subsystems; reactions are grouped by the subsystem or pathway that their identifiers have in BiGG, VMH, KEGG or MetaCyc, so a group may be only a fragment of its pathway.

Subsystems (reactions, genes):
- Exchange and demand reactions: 135, 0
- Cofactor and Prosthetic Group Biosynthesis: 94, 95
- Nucleotide Salvage Pathway: 93, 40
- Cell Envelope Biosynthesis: 85, 29
- Transport: 81, 71
- Alternate Carbon Metabolism: 75, 50
- Transport, Inner Membrane: 61, 23
- Glycerophospholipid metabolism: 44, 9
- Transport, extracellular: 39, 33
- Arginine and proline metabolism: 25, 24
- Transport, Outer Membrane Porin: 22, 0
- Purine and Pyrimidine Biosynthesis: 22, 26
- Methionine Metabolism: 21, 16
- Tyrosine, Tryptophan, and Phenylalanine Metabolism: 20, 19
- Inorganic Ion Transport and Metabolism: 20, 6
- Valine, leucine, and isoleucine metabolism: 19, 13
- Aromatic Compounds Degradation, Toluene Pathway: 17, 8
- Glycolysis / Gluconeogenesis: 17, 25
- Amino acids and related molecules: 16, 10
- Membrane Lipid Metabolism: 15, 14
- Histidine metabolism: 15, 15
- Threonine and Lysine Metabolism: 13, 16
- Oxidative Phosphorylation: 13, 19
- Citric Acid Cycle: 12, 16
- Reactions with no subsystem: 12, 11
- Cysteine Metabolism: 11, 11
- Transport, Outer Membrane: 10, 0
- Nucleotides and nucleic acids: 10, 3
- Glycine and Serine Metabolism: 9, 11
- Pyruvate metabolism: 8, 11
- Pentose phosphate pathway: 8, 7
- Phosphate and sulfur: 8, 1
- Aromatic Compounds Degradation, B Ketoadipate pathway: 7, 3
- Alanine and Aspartate Metabolism: 7, 8
- Carbohydrates and related molecules: 7, 6
- Folate Metabolism: 7, 6
- Lysine metabolism: 6, 4
- Fatty Acid Metabolism: 5, 0
- Anaplerotic Reactions: 5, 5
- TCA cycle: 4, 7
- Methylglyoxal Metabolism: 4, 4
- 4 hydroxyphenylacetate catabolism: 4, 3
- Pyrimidine metabolism: 4, 3
- Valine, leucine and isoleucine degradation: 4, 3
- NAD Metabolism: 4, 2
- Glycolysis: 3, 1
- Tyrosine metabolism: 3, 2
- Fatty Acid Degradation: 3, 2
- Amino Acid Metabolism: 3, 2
- Glycerolipid metabolism: 3, 5
- Butanoate metabolism: 3, 4
- Nucleotide Metabolism: 3, 3
- Glutamate metabolism: 3, 7
- Glyoxylate and dicarboxylate metabolism: 3, 3
- Glyoxylate Metabolism: 3, 2
- Central Metabolism: 3, 2
- Fatty acid synthesis: 3, 2
- 1 2 Propanediol Catabolism: 2, 2
- Glycine, serine and threonine metabolism: 2, 3
- Aromatic Compound degradation: 2, 1
- Lipid & Cell Wall Metabolism: 2, 1
- Other Amino Acid Metabolism: 2, 2
- Membrane bioenergetics: 2, 1
- Purine metabolism: 2, 2
- Folate biosynthesis: 2, 2
- Pyrimidine catabolism: 2, 1
- Riboflavin metabolism: 2, 2
- Polyprenyl Metabolism: 2, 1
- Galactose metabolism: 2, 0
- Lipids: 2, 2
- Vitamins and Cofactor Biosynthesis: 2, 1
- Biomass and maintenance functions: 2, 3
- Respiration: 2, 2
- Glycogen and sucrose metabolism: 2, 1
- Benzoate degradation: 1, 1
- Urea cycle and metabolism of amino groups: 1, 1
- Propanoate metabolism: 1, 1
- Alternate Carbon, Butanediol Metabolism: 1, 3
- Pyruvate Met: 1, 1
- Nucleotides: 1, 1
- Stickland Reaction: 1, 1
- Redox Metabolism: 1, 1
- Sulfur metabolism: 1, 1
- beta-Alanine metabolism: 1, 0
- Urea cycle/amino group metabolism: 1, 1
- Alternate Carbon and Nitrogen source, Amines and Polyamines Metabolism: 1, 1
- Fatty acid activation: 1, 0
- Methane metabolism: 1, 2
- Energy Metabolism: 1, 0
- Respiratory chain: 1, 0
- One carbon pool by folate: 1, 2
- Glutathione metabolism: 1, 2
- Terpenoid backbone biosynthesis: 1, 1
- Fatty acid elongation: 1, 2
- Channel-type facilitator: 1, 6
- Murein Recycling: 1, 1
- Starch and sucrose metabolism: 1, 1
- Inositol phosphate metabolism: 1, 0
- Inositol Metabolism: 1, 1
- Nicotinate and nicotinamide metabolism: 1, 1
- Other: 1, 0
- Nitrogen metabolism: 1, 1
- Photorespiration/Glyoxylate Degredation: 1, 1
- Raffinose Metabolism: 1, 1
- Fructose and mannose metabolism: 1, 1
- Secondary transporters: 1, 0
- Oxidoreduction of electron transfer metabolites: 1, 1
- SUCC transport: 1, 1
- Cofactor and Prosthetic Group Metabolism: 1, 2
- Glycine, serine, alanine, and threonine metabolism: 1, 1
- Thiamine metabolism: 1, 1
- Tryptophan metabolism: 1, 1

Biomass reaction Biomass reaction: 0.000215957 10-Formyltetrahydrofolate + 0.497466 L-Alanine + 0.000215957 S-Adenosyl-L-methionine + 0.286451 L-Arginine + 0.233442 L-Asparagine + 0.233442 L-Aspartate + 52.4155 ATP + 0.00504062 Calcium + 0.00504062 Chloride + 0.000557809 Coenzyme A + 9.68419e-05 Co2+ + 0.129292 CTP + 0.000686609 Cu2+ + 0.0886878 L-Cysteine + 0.0253397 DATP + 0.0261638 DCTP + 0.0261638 DGTP + 0.0253397 DTTP + 0.000215957 Flavin adenine dinucleotide oxidized + 0.00650293 Fe2+ + 0.00756142 Fe3+ + 0.254849 L-Glutamine + 0.254849 L-Glutamate + 0.59329 Glycine + 0.208303 GTP + 47.0666 H2O + 0.0917461 L-Histidine + 0.281354 L-Isoleucine + 0.189029 Potassium + 0.436303 L-Leucine + 0.332324 L-Lysine + 0.148832 L-Methionine + 0.00840103 Magnesium + 0.000215957 5,10-Methylenetetrahydrofolate + 0.000669178 Mn2+ + 9.68419e-05 Menaquinol 8 + 0.00177318 Nicotinamide adenine dinucleotide + 0.000432883 Nicotinamide adenine dinucleotide phosphate + 0.179414 L-Phenylalanine + 0.214074 L-Proline + 0.000215957 Pyridoxal 5'-phosphate + 0.000215957 Riboflavin + 0.208977 L-Serine + 0.004201 Sulfate + 0.000215957 5,6,7,8-Tetrahydrofolate + 0.000215957 Thiamine diphosphate + 0.245675 L-Threonine + 0.0550478 L-Tryptophan + 0.133541 L-Tyrosine + 0.0968419 Undecaprenyl-diphospho-N-acetylmuramoyl-(N-acetylglucosamine)-L-ala-D-glu-meso-2,6-diaminopimeloyl-D-ala-D-ala + 0.139553 UTP + 0.409798 L-Valine + 0.000330231 Zinc => 52.2462 ADP + 52.2462 H+ + 52.242 Phosphate + 0.749462 Diphosphate